One subsystem of AGORA2 Leptotrichia hongkongensis JMUB5056, a genome-scale metabolic model of Leptotrichia hongkongensis JMUB5056, version 2.01: 12 reactions and 14 genes.
Reactions are grouped by the subsystem they have in other AGORA2 strains.

1. Phosphopentomutase, EC 5.4.2.-, 5.4.2.2, 5.4.2.7
   alpha-D-Ribose 1-phosphate ⇌ alpha-D-Ribose 5-phosphate  (cytoplasm)
   Genes: Leptotrichia_hongkongensis_JMUB5056__.RAST.CDS.740

2. Phosphoribosylpyrophosphate Synthetase, EC 2.7.6.1
   ATP + alpha-D-Ribose 5-phosphate ⇌ AMP + H+ + 5-Phospho-alpha-D-ribose 1-diphosphate  (cytoplasm)
   Genes: Leptotrichia_hongkongensis_JMUB5056__.RAST.CDS.340

3. Ribose-5-Phosphate Isomerase, EC 5.3.1.6
   alpha-D-Ribose 5-phosphate ⇌ D-ribulose 5-phosphate(2-)  (cytoplasm)
   Genes: Leptotrichia_hongkongensis_JMUB5056__.RAST.CDS.989

4. Ribulose 5-Phosphate 3-Epimerase, EC 5.1.3.1
   D-ribulose 5-phosphate(2-) ⇌ D-xylulose 5-phosphate(2-)  (cytoplasm)
   Genes: Leptotrichia_hongkongensis_JMUB5056__.RAST.CDS.241

5. Transketolase, EC 2.2.1.1
   alpha-D-Ribose 5-phosphate + D-xylulose 5-phosphate(2-) ⇌ Glyceraldehyde 3-phosphate + Sedoheptulose 7-phosphate  (cytoplasm)
   Genes: Leptotrichia_hongkongensis_JMUB5056__.RAST.CDS.1935 or Leptotrichia_hongkongensis_JMUB5056__.RAST.CDS.2004 or Leptotrichia_hongkongensis_JMUB5056__.RAST.CDS.2005 or Leptotrichia_hongkongensis_JMUB5056__.RAST.CDS.1936

6. 2-Deoxy-D-ribose-5-phosphate acetaldehyde-lyase, EC 4.1.2.4
   2-deoxy-D-ribose 5-phosphate(2-) ⇌ Acetaldehyde + Glyceraldehyde 3-phosphate  (cytoplasm)
   Genes: Leptotrichia_hongkongensis_JMUB5056__.RAST.CDS.727

7. Transaldolase, EC 2.2.1.2
   Glyceraldehyde 3-phosphate + Sedoheptulose 7-phosphate ⇌ D-Erythrose 4-phosphate + D-Fructose 6-phosphate  (cytoplasm)
   Genes: Leptotrichia_hongkongensis_JMUB5056__.RAST.CDS.1884

8. Sedoheptulose 1,7-bisphosphate D-glyceraldehyde-3-phosphate-lyase, EC 4.1.2.13
   Sedoheptulose 1,7-bisphosphate ⇌ Dihydroxyacetone phosphate + D-Erythrose 4-phosphate  (cytoplasm)
   Genes: Leptotrichia_hongkongensis_JMUB5056__.RAST.CDS.233 or Leptotrichia_hongkongensis_JMUB5056__.RAST.CDS.1808

9. Transketolase, EC 2.2.1.1
   D-Erythrose 4-phosphate + D-xylulose 5-phosphate(2-) ⇌ D-Fructose 6-phosphate + Glyceraldehyde 3-phosphate  (cytoplasm)
   Genes: Leptotrichia_hongkongensis_JMUB5056__.RAST.CDS.2004 or Leptotrichia_hongkongensis_JMUB5056__.RAST.CDS.1935 or Leptotrichia_hongkongensis_JMUB5056__.RAST.CDS.2005 or Leptotrichia_hongkongensis_JMUB5056__.RAST.CDS.1936

10. ATPSedoheptulose 7-phosphate 1-phosphotransferase, EC 2.7.1.11
   ATP + Sedoheptulose 7-phosphate → ADP + H+ + Sedoheptulose 1,7-bisphosphate  (cytoplasm)
   Genes: Leptotrichia_hongkongensis_JMUB5056__.RAST.CDS.1338

11. Xylulokinase, EC 2.7.1.17
   ATP + D-xylulose → ADP + H+ + D-xylulose 5-phosphate(2-)  (cytoplasm)
   Genes: Leptotrichia_hongkongensis_JMUB5056__.RAST.CDS.583

12. 2-Deoxy-D-Ribose 1-Phosphate 1, 5-Phosphomutase Ec:5.4.2.7
   2-Deoxy-D-ribose 1-phosphate ⇌ 2-deoxy-D-ribose 5-phosphate(2-)  (cytoplasm)
   Genes: Leptotrichia_hongkongensis_JMUB5056__.RAST.CDS.740

Genes: Leptotrichia_hongkongensis_JMUB5056__.RAST.CDS.727, Leptotrichia_hongkongensis_JMUB5056__.RAST.CDS.233, Leptotrichia_hongkongensis_JMUB5056__.RAST.CDS.1808, Leptotrichia_hongkongensis_JMUB5056__.RAST.CDS.1338, Leptotrichia_hongkongensis_JMUB5056__.RAST.CDS.740, Leptotrichia_hongkongensis_JMUB5056__.RAST.CDS.340, Leptotrichia_hongkongensis_JMUB5056__.RAST.CDS.241, Leptotrichia_hongkongensis_JMUB5056__.RAST.CDS.989, Leptotrichia_hongkongensis_JMUB5056__.RAST.CDS.1884, Leptotrichia_hongkongensis_JMUB5056__.RAST.CDS.1935, Leptotrichia_hongkongensis_JMUB5056__.RAST.CDS.2004, Leptotrichia_hongkongensis_JMUB5056__.RAST.CDS.2005, Leptotrichia_hongkongensis_JMUB5056__.RAST.CDS.1936, Leptotrichia_hongkongensis_JMUB5056__.RAST.CDS.583

Subsystem: Pentose phosphate pathway